Phospholipid metabolism in Agelaius phoeniceus

Class: Lipid metabolism. Proteins placed by automatic annotation (unreviewed entries).

Member: phosphatidate phosphatase (EC 3.1.3.4); diacylglycerol diphosphate phosphatase (EC 3.6.1.75); 2-lysophosphatidate phosphatase (EC 3.1.3.106). Genes: Plpp1 (AGEPHO_R00598, A0A7K7JI62)
  a 1,2-diacyl-sn-glycero-3-phosphate + H2O = a 1,2-diacyl-sn-glycerol + phosphate [RHEA:27429]
  1,2-di-(9Z-octadecenoyl)-sn-glycero-3-phosphate + H2O = 1,2-di-(9Z-octadecenoyl)-sn-glycerol + phosphate [RHEA:43244]
  (9Z)-octadecenoyl-sn-glycero-3-phosphate + H2O = (9Z-octadecenoyl)-glycerol + phosphate [RHEA:50884]
  1,2-dihexadecanoyl-sn-glycero-3-phosphate + H2O = 1,2-dihexadecanoyl-sn-glycerol + phosphate [RHEA:43236]
  a monoacyl-sn-glycero-3-phosphate + H2O = a monoacylglycerol + phosphate [RHEA:46736]
  N-(9Z-octadecenoyl)-ethanolamine phosphate + H2O = N-(9Z-octadecenoyl) ethanolamine + phosphate [RHEA:62160]
  an N-acylsphing-4-enine 1-phosphate + H2O = an N-acylsphing-4-enine + phosphate [RHEA:33743]
  sphing-4-enine 1-phosphate + H2O = sphing-4-enine + phosphate [RHEA:27518]
  N-(octanoyl)-sphing-4-enine-1-phosphate + H2O = N-octanoylsphing-4-enine + phosphate [RHEA:62040]
  a 1,2-diacyl-sn-glycerol 3-diphosphate + H2O = a 1,2-diacyl-sn-glycero-3-phosphate + phosphate + H(+) [RHEA:27449]
  1-(9Z-octadecenoyl)-sn-glycero-3-phosphate + H2O = 1-(9Z-octadecenoyl)-sn-glycerol + phosphate [RHEA:39835]
  a 1-acyl-sn-glycero-3-phosphate + H2O = a 1-acyl-sn-glycerol + phosphate [RHEA:33155]
  1-hexadecanoyl-2-(9Z-octadecenoyl)-sn-glycero-3-phosphate + H2O = 1-hexadecanoyl-2-(9Z-octadecenoyl)-sn-glycerol + phosphate [RHEA:41255]
Other members. Genes: Lpcat1 (AGEPHO_R01793, A0A7K7JDE5), Plpp4 (AGEPHO_R00758, A0A7K7JRN5), Plpp5 (AGEPHO_R04204, A0A7K7KAA8)
